Cysteine biosynthesis in Fructobacillus americanaquae KI3 B9

Genome GCF_024029775.1 (Bacilli); 2 of 8 orthologous groups present.

- CysC, Adenylylsulfate kinase (COG0529; EC 2.7.1.25): M3M36_RS02545 (WP_252774287.1, 162 aa)
  adenosine 5'-phosphosulfate + ATP = 3'-phosphoadenylyl sulfate + ADP + H(+)
- CysE, Serine acetyltransferase (COG1045; EC 2.3.1.30): M3M36_RS00555 (WP_252773942.1, 167 aa)
  L-serine + acetyl-CoA = O-acetyl-L-serine + CoA
Not found in this genome: CysN (COG2895), MET3 (COG2046), CysH (COG0175), CysJ (COG0369), CysI (COG0155), CysK (COG0031)
